Organism: Arabidopsis thaliana
Source: MapMan bin assignment (PLAZA 5.0)

Genes assigned to this bin (1):
- AT5G15550 (Transducin/WD40 repeat-like superfamily protein)

MapMan bin: Protein biosynthesis > ribosome biogenesis > large ribosomal subunit (LSU) > LSU processome > pre-60S ribosomal subunit nuclear assembly > PES-BOP1-WDR12 (PeBoW) complex > component WDR12
Identifier: 17.1.2.2.1.10.3
Parent bin: Protein biosynthesis > ribosome biogenesis > large ribosomal subunit (LSU) > LSU processome > pre-60S ribosomal subunit nuclear assembly > PES-BOP1-WDR12 (PeBoW) complex
